One subsystem of 2759694.3 (emmamglass/bacterialvaginosis_interactions), a genome-scale metabolic model of Gardnerella massiliensis: 14 reactions and 13 genes.
The model file names no subsystems; reactions are grouped by the subsystem or pathway that their identifiers have in BiGG, VMH, KEGG or MetaCyc, so a group may be only a fragment of its pathway.
The model names genes by KEGG entries, such as gva:HMPREF0424_0380. These are probably homologs, not this organism's own genes.

- ATP + Shikimate ⇌ ADP + H+ + 3-phosphoshikimate in the cytosol. ATP:shikimate 3-phosphotransferase (EC 2.7.1.71), encoded by gva:HMPREF0424_0380.
- Phosphoenolpyruvate + 3-phosphoshikimate → 5-O--1-Carboxyvinyl-3-phosphoshikimate + Phosphate in the cytosol. 3-Phosphoshikimate 1-Carboxyvinyltransferase (EC 2.5.1.19), encoded by gvg:HMPREF0421_20573.
- 5-O--1-Carboxyvinyl-3-phosphoshikimate → Phosphate + Chorismate in the cytosol. Chorismate Synthase (EC 4.2.3.5), encoded by gva:HMPREF0424_0379.
- Chorismate → Prephenate in the cytosol. Chorismate Mutase (EC 5.4.99.5), encoded by gva:HMPREF0424_0482 or gva:HMPREF0424_0113.
- NAD + Prephenate → NADH + CO2 + p-hydroxyphenylpyruvate in the cytosol. Prephenate Dehydrogenase (EC 1.3.1.12), encoded by gva:HMPREF0424_0483.
- H+ + Prephenate → H2O + CO2 + Phenylpyruvate in the cytosol. Prephenate Dehydratase (EC 4.2.1.51, 4.2.1.91), encoded by gva:HMPREF0424_0482 or vcc:FAZ90_06410 or bbay:A4V04_08065.
- Pretyrosine + H+ → H2O + CO2 + L-Phenylalanine in the cytosol. L-Arogenate hydro-lyase (decarboxylating) (EC 4.2.1.51, 4.2.1.91), encoded by gva:HMPREF0424_0482 or vcc:FAZ90_06410 or bbay:A4V04_08065.
- NADP + Shikimate ⇌ 3-Dehydroshikimate + NADPH + H+ in the cytosol. Shikimate 5-Dehydrogenase (EC 1.1.1.25, 1.1.1.282), encoded by gva:HMPREF0424_0911 or ptp:RCA23_c30470.
- 5-Dehydroquinate ⇌ H2O + 3-Dehydroshikimate in the cytosol. 3-DEHYDROQUINATE-DEHYDRATASE-RXN (EC 4.2.1.10), encoded by gva:HMPREF0424_0381.
- Anthranilate + PRPP → N-5-phosphoribosyl-anthranilate + PPi + H+ in the cytosol. ANPRT (EC 2.4.2.18), encoded by daa:AKL17_1428.
- N-5-phosphoribosyl-anthranilate ⇌ 1-(2-carboxyphenylamino)-1-deoxyribulose 5-phosphate in the cytosol. N-(5-Phospho-beta-D-ribosyl)anthranilate ketol-isomerase (EC 5.3.1.24), no gene assigned.
- 1-(2-carboxyphenylamino)-1-deoxyribulose 5-phosphate + H+ → H2O + CO2 + Indoleglycerol phosphate in the cytosol. 1-(2-Carboxyphenylamino)-1-Deoxy-D-Ribulose-5-Phosphate Carboxy-Lyase(Cyclizing) (EC 4.1.1.48), no gene assigned.
- H2O + Phosphoenolpyruvate + D-Erythrose4-phosphate → Phosphate + DAHP in the cytosol. Dahpsyn-Rxn.N (EC 2.5.1.54, 4.1.2.15), encoded by gva:HMPREF0424_0218.
- DAHP → Phosphate + 5-Dehydroquinate in the cytosol. 3-Dehydroquinate-Synthase-Rxn.D (EC 4.2.3.4), encoded by gva:HMPREF0424_0380.

Subsystem: Phenylalanine, tyrosine and tryptophan biosynthesis